A KEGG organism pathway
Organism: Streptococcus mitis (Prokaryotes > Bacteria > Bacilli > Streptococcus)
The steps and any description are KEGG's general ones. This genome's genes are matched to them by orthology.

## Reactions
  Adenylyl-[sulfur-carrier protein] => Thiocarboxy-[sulfur-carrier protein]. [Enzyme]-S-sulfanylcysteine + Adenylyl-[sulfur-carrier protein] + Reduced acceptor <=> AMP + Thiocarboxy-[sulfur-carrier protein] + [Enzyme]-cysteine + Acceptor (R07461, EC 2.8.1.4). Catalysed by tRNA uracil 4-sulfurtransferase: thiI (smi_1353).
  Thiamin monophosphate => Thiamine. Thiamin monophosphate + H2O <=> Thiamine + Orthophosphate (R02135, EC 3.1.3.100). Catalysed by ribosome biogenesis GTPase / thiamine phosphate phosphatase: smi_0296.
  Thiamine => Thiamin diphosphate. ATP + Thiamine <=> AMP + Thiamin diphosphate (R00619, EC 2.7.6.2). Catalysed by thiamine pyrophosphokinase: smi_0298.
  Thiamin diphosphate => Thiamin monophosphate. Thiamin diphosphate + H2O <=> Thiamin monophosphate + Orthophosphate (R00615, EC 3.6.1.-). Catalysed by ribosome biogenesis GTPase / thiamine phosphate phosphatase: smi_0296.
  Thiamin diphosphate => Thiamin triphosphate. Thiamin diphosphate + ADP <=> Thiamin triphosphate + AMP (R11319, EC 2.7.4.3). Catalysed by adenylate kinase: adk (smi_1884).
  [Enzyme]-cysteine + L-Cysteine => [Enzyme]-S-sulfanylcysteine. [Enzyme]-cysteine + L-Cysteine <=> [Enzyme]-S-sulfanylcysteine + L-Alanine (R07460, EC 2.8.1.7). Catalysed by cysteine desulfurase: smi_1185, smi_1354.

Name of this pathway: Thiamine metabolism - Streptococcus mitis
KEGG pathway smb00730
Class: Metabolism > Metabolism of cofactors and vitamins
